A KEGG organism pathway
Organism: Candidatus Arsenophonus lipoptenae (Prokaryotes > Bacteria > Enterobacteria > Arsenophonus)
Projected from a reference pathway through KEGG orthologs, so not all of it need apply to this organism.
Only part of this genome's gene assignments is listed here.

Interactions and regulation (reference wiring, genes placed by orthology)
- Key: -> activation, -| inhibition, => induced expression, =| repressed expression, --- binding, -+- dissociation, ..> indirect effect, -/- lost interaction, ... state change.
- lpxA -> KDO2-lipid A

Genes
- lpxA (AUT07_00014): Acyl-[acyl-carrier-protein]--UDP-N-acetylglucosamine O-acyltransferase [K00677; EC 2.3.1.129]
- amiB (AUT07_00601): N-acetylmuramoyl-L-alanine amidase AmiB precursor [K01448; EC 3.5.1.28]
- dsbA (AUT07_00197): Thiol:disulfide interchange protein DsbA precursor [K03673; EC 1.8.4.15]
- ycfS (AUT07_00088): L,D-transpeptidase [K19236]

Name of this pathway: Cationic antimicrobial peptide (CAMP) resistance - Candidatus Arsenophonus lipoptenae
KEGG pathway asy01503
Class: Human Diseases > Drug resistance: antimicrobial

Cationic antimicrobial peptides (CAMPs) play an important role in host defense against microbial infection and are key components of the innate immune response. These are found among all classes of life ranging from prokaryotes to humans. In addition to the natural peptides, thousands of synthetic variants have been produced. CAMPs weaken the integrity of the bacterial inner and outer membranes and subsequently kill bacterial cells. On the other hand, bacteria have developed a number of mechanisms against CAMPs. These resistance mechanisms include decreased affinity to CAMPs by substitution of anionic cell surface constituents with cationic molecules; biosynthesis and crosslinking of cell envelope components; external trapping mechanisms that bind or neutralize the CAMPs by direct secretion of proteins, or the release of CAMPs binding molecules from the host cell surface; membrane efflux pumps; and production of peptidases.
